# Protein biosynthesis > ribosome biogenesis > small ribosomal subunit (SSU) > SSU proteome > component RPS2

Organism: Triticum turgidum
Source: MapMan bin assignment (PLAZA 5.0)

Genes assigned to this bin (3):
- TRITD3Av1G223480
- TRITD3Bv1G194540
- TRITD5Av1G226200

Identifier: 17.1.3.1.2
Parent bin: Protein biosynthesis > ribosome biogenesis > small ribosomal subunit (SSU) > SSU proteome
